Organism: Erigeron canadensis
Source: MapMan bin assignment (PLAZA 5.0)

Genes assigned to this bin (1):
- ECA248G3203

MapMan bin: RNA processing > RNA surveillance > exosome complex > EXO9 core complex > component RRP43
Identifier: 16.4.1.1.4
Parent bin: RNA processing > RNA surveillance > exosome complex > EXO9 core complex
